Vitamin B6 metabolism - Azospira inquinata
KEGG pathway aiq00750
Organism: Azospira inquinata (Prokaryotes > Bacteria > Betaproteobacteria > Azospira)
Genes are placed on KEGG's reference pathway by orthology. The organism may not use every step.
Only part of this genome's gene assignments is listed here.
Class: Metabolism > Metabolism of cofactors and vitamins

## Pyridoxal phosphate biosynthesis, erythrose-4P => pyridoxal-P (module M00124, partly present)
1) D-Erythrose 4-phosphate <=> 4-Phospho-D-erythronate. D-Erythrose 4-phosphate + NAD+ + H2O <=> 4-Phospho-D-erythronate + NADH + H+ (R01825, EC 1.2.1.72). Catalysed by D-erythrose 4-phosphate dehydrogenase: Azoinq_03785.
2) 4-Phospho-D-erythronate <=> 2-Oxo-3-hydroxy-4-phosphobutanoate. Reaction R04210.
3) 2-Oxo-3-hydroxy-4-phosphobutanoate <=> O-Phospho-4-hydroxy-L-threonine. O-Phospho-4-hydroxy-L-threonine + 2-Oxoglutarate <=> 2-Oxo-3-hydroxy-4-phosphobutanoate + L-Glutamate (R05085, EC 2.6.1.52). Catalysed by phosphoserine aminotransferase: Azoinq_06590, serC (Azoinq_13245).
4) O-Phospho-4-hydroxy-L-threonine => 2-Amino-3-oxo-4-phosphonooxybutyrate. O-Phospho-4-hydroxy-L-threonine + NAD+ <=> 2-Amino-3-oxo-4-phosphonooxybutyrate + NADH + H+ (R05681, EC 1.1.1.262). Catalysed by 4-hydroxythreonine-4-phosphate dehydrogenase: pdxA (Azoinq_10225).
5) 2-Amino-3-oxo-4-phosphonooxybutyrate => 3-Amino-2-oxopropyl phosphate. 2-Amino-3-oxo-4-phosphonooxybutyrate <=> 3-Amino-2-oxopropyl phosphate + CO2 (R07406, EC 1.1.1.262). Catalysed by 4-hydroxythreonine-4-phosphate dehydrogenase: pdxA.
6) 3-Amino-2-oxopropyl phosphate => Pyridoxine phosphate. 3-Amino-2-oxopropyl phosphate + 1-Deoxy-D-xylulose 5-phosphate <=> Pyridoxine phosphate + Orthophosphate + 2 H2O (R05838, EC 2.6.99.2). Catalysed by pyridoxine 5-phosphate synthase: Azoinq_14330.
7) Pyridoxine phosphate => Pyridoxal phosphate. Reaction R00278.

## Further reactions
- O-Phospho-4-hydroxy-L-threonine => 4-Hydroxy-L-threonine. O-Phospho-4-hydroxy-L-threonine + H2O <=> 4-Hydroxy-L-threonine + Orthophosphate (R05086, EC 4.2.3.1). Catalysed by threonine synthase: Azoinq_01785.
